Glycolysis in Paramylibacter kogurei

Class: Carbohydrate degradation. Proteins placed by automatic annotation (unreviewed entries).

Sub-pathway: D-glyceraldehyde 3-phosphate and glycerone phosphate from D-glucose
Step 2 of 4: glucose-6-phosphate isomerase (EC 5.3.1.9). Genes: pgi (BFP76_06775, A0A2G5K617)
  alpha-D-glucose 6-phosphate = beta-D-fructose 6-phosphate [RHEA:11816]

Sub-pathway: D-glyceraldehyde 3-phosphate from glycerone phosphate
Step 1 of 1: triose-phosphate isomerase (EC 5.3.1.1). Genes: tpiA (BFP76_05200, A0A2G5K4Y2)
  D-glyceraldehyde 3-phosphate = dihydroxyacetone phosphate [RHEA:18585]

Sub-pathway: pyruvate from D-glyceraldehyde 3-phosphate
Step 2 of 5: phosphoglycerate kinase (EC 2.7.2.3). Genes: pgk (BFP76_07275, A0A2G5K5W8)
  (2R)-3-phosphoglycerate + ATP = (2R)-3-phospho-glyceroyl phosphate + ADP [RHEA:14801]
Step 3 of 5: phosphoglycerate mutase (2,3-diphosphoglycerate-dependent) (EC 5.4.2.11); phosphoglycerate mutase (2,3-diphosphoglycerate-independent) (EC 5.4.2.12). Genes: gpmI (BFP76_12335, A0A2G5KAW8)
  (2R)-2-phosphoglycerate = (2R)-3-phosphoglycerate [RHEA:15901]
Step 4 of 5: phosphopyruvate hydratase (EC 4.2.1.11). Genes: eno (BFP76_13300, A0A2G5K960)
  (2R)-2-phosphoglycerate = phosphoenolpyruvate + H2O [RHEA:10164]
Step 5 of 5: pyruvate kinase (EC 2.7.1.40). Genes: BFP76_09305 (A0A2G5K2E8)
  pyruvate + ATP = phosphoenolpyruvate + ADP + H(+) [RHEA:18157]

Not placed at a step:
Other members. Genes: BFP76_07280 (A0A2G5K5X7)
